Urate degradation in [Emmonsia] crescens

Class: Purine metabolism. Proteins placed by automatic annotation (unreviewed entries).

Sub-pathway: (S)-allantoin from urate
Step 1 of 3: factor independent urate hydroxylase (EC 1.7.3.3). Genes: GX50_03866 (A0A2B7ZJG2)
  urate + O2 + H2O = 5-hydroxyisourate + H2O2 [RHEA:21368]
